# Protein homeostasis > proteolysis > metallopeptidase activities > M48-class metallopeptidase activities > zinc metalloprotease (STE24)

Organism: Chenopodium quinoa
Source: MapMan bin assignment (MapMan store resource 546)

Genes assigned to this bin (2):
- aur62004399-ra
- aur62022605-ra

Identifier: 19.4.5.5.2
Parent bin: Protein homeostasis > proteolysis > metallopeptidase activities > M48-class metallopeptidase activities
